L-tyrosine biosynthesis in Penicilliopsis zonata CBS 506.65

Class: Amino-acid biosynthesis. Proteins placed by automatic annotation (unreviewed entries).

Sub-pathway: (4-hydroxyphenyl)pyruvate from prephenate (NADP(+) route)
Step 1 of 1: prephenate dehydrogenase (NADP(+)) (EC 1.3.1.13). Genes: ASPZODRAFT_117350 (A0A1L9SHR9)
  prephenate + NADP(+) = 3-(4-hydroxyphenyl)pyruvate + CO2 + NADPH [RHEA:21640]
